L-valine degradation in Paenarthrobacter aurescens TC1

Class: Amino-acid degradation. Proteins placed by automatic annotation (unreviewed entries).

Member: 3-hydroxyisobutyrate dehydrogenase (EC 1.1.1.31). Genes: mmsB (AAur_0501, A1R247)
  3-hydroxy-2-methylpropanoate + NAD(+) = 2-methyl-3-oxopropanoate + NADH + H(+) [RHEA:17681]
